Valine, leucine and isoleucine biosynthesis in unclassified Oscillibacter (metagenomic species pangenome msp_1085)
Subsystem of Gut microbiome atlas model msp_1085, a genome-scale metabolic model of unclassified Oscillibacter (metagenomic species pangenome msp_1085). It holds 9 reactions.
The model file names no subsystems; reactions are grouped by the subsystem or pathway that their identifiers have in BiGG, VMH, KEGG or MetaCyc, so a group may be only a fragment of its pathway.

1. rxn00735, EC 1.1.1.85
   NADH + CO2 + 2-Oxobutyrate <-> NAD + D-erythro-3-Methylmalate  (cytosol)

2. rxn02751
   H2O + Citraconate <-> D-erythro-3-Methylmalate  (cytosol)

3. 3-Carboxy-3-hydroxy-4-methylpentanoate 3-methyl-2-oxobutanoate-lyase (rxn00902), EC 2.3.3.13, 4.1.3.12
   H2O + Acetyl-CoA + 3-Methyl-2-oxobutanoate -> CoA + H+ + 2-Isopropylmalate  (cytosol)

4. 2-Isopropylmalate hydro-lyase (rxn02789), EC 4.2.1.33
   2-Isopropylmalate <-> H2O + 2-Isopropylmaleate  (cytosol)

5. 3-Isopropylmalate hydro-lyase (rxn02811), EC 4.2.1.33
   3-Isopropylmalate <-> H2O + 2-Isopropylmaleate  (cytosol)

6. (R)-2-Methylmalate hydro-lyase (rxn02749), EC 4.2.1.35
   D-Citramalate <-> H2O + Citraconate  (cytosol)

7. 3-Isopropylmalate:NAD+ oxidoreductase (rxn03062), EC 1.1.1.85
   NAD + 3-Isopropylmalate <-> NADH + H+ + 2-isopropyl-3-oxosuccinate  (cytosol)

8. (R)-2,3-Dihydroxy-3-methylpentanoate hydro-lyase (rxn03437), EC 4.2.1.9
   2,3-Dihydroxy-3-methylvalerate -> H2O + 3MOP  (cytosol)

9. 2-aceto-2-hydroxybutanoate synthase (rxn08043), EC 4.1.3.18
   Pyruvate + H+ + 2-Oxobutyrate -> CO2 + 2-Aceto-2-hydroxybutanoate  (cytosol)